Methylamine degradation in Streptomyces bingchenggensis BCW-1

Class: One-carbon metabolism. Proteins placed by automatic annotation (unreviewed entries).

Other members. Genes: SBI_01047 (D7C807)
